3',5'-cyclic AMP degradation in Upupa epops

Class: Purine metabolism. Proteins placed by automatic annotation (unreviewed entries).

Sub-pathway: AMP from 3',5'-cyclic AMP
Step 1 of 1: 3',5'-cyclic-AMP phosphodiesterase (EC 3.1.4.53). Genes: Pde4d (UPUEPO_R11041, A0A7K6AF95)
  3',5'-cyclic AMP + H2O = AMP + H(+) [RHEA:25277]
